Pathway: O-Antigen repeat unit biosynthesis - Candidatus Fluviicola riflensis
KEGG pathway flu00542
Organism: Candidatus Fluviicola riflensis (Prokaryotes > Bacteria > Bacteroidota > Fluviicola)
Derived from the reference map by orthology, which does not show that the pathway is active here.
Class: Metabolism > Glycan biosynthesis and metabolism

Genes:
- CHH17_01390: hypothetical protein [K02851; EC 2.7.8.33, 2.7.8.35]
